Fatty acid biosynthesis in Escherichia fergusonii ATCC 35469

Class: Lipid metabolism. Proteins placed by automatic annotation (unreviewed entries).

Member: enoyl-[acyl-carrier-protein] reductase (NADH) (EC 1.3.1.9). Genes: fabI (EFER_1665, B7LRY9)
  a 2,3-saturated acyl-[ACP] + NAD(+) = a (2E)-enoyl-[ACP] + NADH + H(+) [RHEA:10240]
Member: beta-ketoacyl-[acyl-carrier-protein] synthase III (EC 2.3.1.180). Genes: fabH (EFER_1836, B7LT47)
  malonyl-[ACP] + acetyl-CoA + H(+) = 3-oxobutanoyl-[ACP] + CO2 + CoA [RHEA:12080]
Member: 3-oxoacyl-[acyl-carrier-protein] reductase (EC 1.1.1.100). Genes: fabG (EFER_1834, B7LT45)
  a (3R)-hydroxyacyl-[ACP] + NADP(+) = a 3-oxoacyl-[ACP] + NADPH + H(+) [RHEA:17397]
Member: beta-ketoacyl-[acyl-carrier-protein] synthase I (EC 2.3.1.41). Genes: fabB (EFER_0840, B7LLE7)
  a fatty acyl-[ACP] + malonyl-[ACP] + H(+) = a 3-oxoacyl-[ACP] + holo-[ACP] + CO2 [RHEA:22836]
  (3Z)-decenoyl-[ACP] + malonyl-[ACP] + H(+) = 3-oxo-(5Z)-dodecenoyl-[ACP] + holo-[ACP] + CO2 [RHEA:54940]
Member: beta-ketoacyl-[acyl-carrier-protein] synthase I (EC 2.3.1.41); beta-ketoacyl-[acyl-carrier-protein] synthase II (EC 2.3.1.179). Genes: fabF (EFER_1832, B7LT43)
  a fatty acyl-[ACP] + malonyl-[ACP] + H(+) = a 3-oxoacyl-[ACP] + holo-[ACP] + CO2 [RHEA:22836]
  (9Z)-hexadecenoyl-[ACP] + malonyl-[ACP] + H(+) = 3-oxo-(11Z)-octadecenoyl-[ACP] + holo-[ACP] + CO2 [RHEA:55040]
Member: [acyl-carrier-protein] S-malonyltransferase (EC 2.3.1.39). Genes: fabD (EFER_1835, B7LT46)
  holo-[ACP] + malonyl-CoA = malonyl-[ACP] + CoA [RHEA:41792]
Other members. Genes: accB (EFER_3234, B7LRN0), acpP (EFER_3454, B7LSU2), EFER_3463 (B7LSV1), EFER_3466 (B7LSV4), acpP (EFER_1833, B7LT44)
